# Cell cycle organisation > cell cycle control > cyclin-dependent regulation > cyclin-dependent protein kinase complex > catalytic component CDKG

Organism: Brachypodium distachyon
Source: MapMan bin assignment (PLAZA 5.0)

Genes assigned to this bin (2):
- LOC100831093 (cyclin-dependent kinase G-2)
- LOC100836577 (cyclin-dependent kinase G-1)

Identifier: 13.1.1.2.7
Parent bin: Cell cycle organisation > cell cycle control > cyclin-dependent regulation > cyclin-dependent protein kinase complex
